Pathway: Streptomycin biosynthesis - Cytobacillus pseudoceanisediminis
KEGG pathway cpss00521
Organism: Cytobacillus pseudoceanisediminis (Prokaryotes > Bacteria > Bacilli > Cytobacillus)
Genes are placed on KEGG's reference pathway by orthology. The organism may not use every step.
Only part of this genome's gene assignments is listed here.
Class: Metabolism > Biosynthesis of other secondary metabolites

Reactions:
* D-Glucose 1-phosphate <=> D-Glucose 6-phosphate (R08639, EC 5.4.2.2). Catalysed by phosphoglucomutase: M5V91_15220.
* D-Glucose => D-Glucose 6-phosphate. ATP + D-Glucose <=> ADP + D-Glucose 6-phosphate (R00299, EC 2.7.1.2). Catalysed by glucokinase: M5V91_00480.
